RNA processing > pre-mRNA splicing > spliceosome assembly and disassembly > RNA helicase activities > RNA helicase (Brr2)
Asparagus officinalis, MapMan bin assignment (PLAZA 5.0)

Identifier: 16.2.7.1.4
Parent bin: RNA processing > pre-mRNA splicing > spliceosome assembly and disassembly > RNA helicase activities

Genes assigned to this bin (2):
- evm.TU.AsparagusV1_07.749.V1.1
- evm.TU.AsparagusV1_09.208.V1.1
